L-histidine biosynthesis in candidate division MSBL1 archaeon SCGC-AAA382F02

Class: Amino-acid biosynthesis. Proteins placed by automatic annotation (unreviewed entries).

Sub-pathway: L-histidine from 5-phospho-alpha-D-ribose 1-diphosphate
Step 1 of 9: ATP phosphoribosyltransferase (EC 2.4.2.17). Genes: hisG (AKJ53_00880, A0A133VIK0)
  1-(5-phospho-beta-D-ribosyl)-ATP + diphosphate = 5-phospho-alpha-D-ribose 1-diphosphate + ATP [RHEA:18473]
Step 2 of 9: phosphoribosyl-ATP diphosphatase (EC 3.6.1.31). Genes: hisE (AKJ53_00860, A0A133VIM7)
  1-(5-phospho-beta-D-ribosyl)-ATP + H2O = 1-(5-phospho-beta-D-ribosyl)-5'-AMP + diphosphate + H(+) [RHEA:22828]
Step 3 of 9: phosphoribosyl-AMP cyclohydrolase (EC 3.5.4.19). Genes: hisI (AKJ53_00855, A0A133VIL3)
  1-(5-phospho-beta-D-ribosyl)-5'-AMP + H2O = 1-(5-phospho-beta-D-ribosyl)-5-[(5-phospho-beta-D-ribosylamino)methylideneamino]imidazole-4-carboxamide [RHEA:20049]
Step 4 of 9: 1-(5-phosphoribosyl)-5-[(5-phosphoribosylamino)methylideneamino]imidazole-4-carboxamide isomerase (EC 5.3.1.16). Genes: hisA (AKJ53_00875, A0A133VIJ6)
  1-(5-phospho-beta-D-ribosyl)-5-[(5-phospho-beta-D-ribosylamino)methylideneamino]imidazole-4-carboxamide = 5-[(5-phospho-1-deoxy-D-ribulos-1-ylimino)methylamino]-1-(5-phospho-beta-D-ribosyl)imidazole-4-carboxamide [RHEA:15469]
Step 6 of 9: imidazoleglycerol-phosphate dehydratase (EC 4.2.1.19). Genes: hisB (AKJ53_00870, A0A133VIK3)
  D-erythro-1-(imidazol-4-yl)glycerol 3-phosphate = 3-(imidazol-4-yl)-2-oxopropyl phosphate + H2O [RHEA:11040]
Step 7 of 9: histidinol-phosphate transaminase (EC 2.6.1.9). Genes: hisC (AKJ53_00885, A0A133VIM6)
  L-histidinol phosphate + 2-oxoglutarate = 3-(imidazol-4-yl)-2-oxopropyl phosphate + L-glutamate [RHEA:23744]
Step 9 of 9: histidinol dehydrogenase (EC 1.1.1.23). Genes: hisD (AKJ53_00865, A0A133VIL1)
  L-histidinol + 2 NAD(+) + H2O = L-histidine + 2 NADH + 3 H(+) [RHEA:20641]
